One subsystem of Path2Models BMID000000141402, a genome-scale metabolic model of Burkholderia sp. (strain 383): 18 reactions and 44 genes.
The model assigns no subsystems; reactions are grouped by the KEGG pathway of their KEGG reaction, so a group may be only a fragment of its pathway. Arrows are two-way because the pipeline did not curate directions.

1. D-fructose-1,6-bisphosphate D-glyceraldehyde-3-phosphate-lyase (glycerone-phosphate-forming), EC 4.1.2.13
   D-fructofuranose 1,6-bisphosphate(4-) ⇌ D-glyceraldehyde 3-phosphate + glycerone phosphate  (intracellular)
   Genes: Bcep18194_A5957 or Bcep18194_B0565 or Bcep18194_C6861 or MetaCyc_GHLS_4558_MONOMER or MetaCyc_GHLS_1329_MONOMER or MetaCyc_GHLS_2966_MONOMER or MetaCyc_GHLS_3983_MONOMER or MetaCyc_GHLS_2844_MONOMER or MetaCyc_GHLS_6945_MONOMER
   KEGG R01068, R01070

2. D-glyceraldehyde-3-phosphate aldose-ketose-isomerase, EC 5.3.1.1
   glycerone phosphate ⇌ D-glyceraldehyde 3-phosphate  (intracellular)
   Genes: Bcep18194_A5579 or MetaCyc_GHLS_2463_MONOMER
   KEGG R01015

3. D-Fructose 1-phosphate D-glyceraldehyde-3-phosphate-lyase, EC 4.1.2.13
   D-glyceraldehyde + glycerone phosphate ⇌ D-fructofuranose 1-phosphate(2-)  (intracellular)
   Genes: Bcep18194_A5957 or Bcep18194_B0565 or Bcep18194_C6861 or MetaCyc_GHLS_4558_MONOMER or MetaCyc_GHLS_1329_MONOMER or MetaCyc_GHLS_2966_MONOMER or MetaCyc_GHLS_3983_MONOMER or MetaCyc_GHLS_2844_MONOMER or MetaCyc_GHLS_6945_MONOMER
   KEGG R02568

4. L-Fuculose-1-phosphate lactaldehyde-lyase, EC 4.1.2.17
   (S)-lactaldehyde + glycerone phosphate ⇌ L-fuculose 1-phosphate(2-)  (intracellular)
   Genes: Bcep18194_B0077 or MetaCyc_GHLS_3490_MONOMER or MetaCyc_GHLS_3894_MONOMER
   KEGG R02262

5. D-Fructose-1,6-bisphosphate 1-phosphohydrolase, EC 3.1.3.11
   H2O + D-fructofuranose 1,6-bisphosphate(4-) ⇌ beta-D-fructofuranose 6-phosphate(2-) + phosphate  (intracellular)
   Genes: Bcep18194_A4125 or MetaCyc_GHLS_973_MONOMER
   KEGG R00762, R04780

6. ATP:D-fructose 6-phosphotransferase, EC 2.7.1.1, 2.7.1.4
   H(+) + ADP + beta-D-fructofuranose 6-phosphate(2-) ⇌ beta-D-fructofuranose + ATP  (intracellular)
   Genes: Bcep18194_A4680 or Bcep18194_A5081 or Bcep18194_A5928 or Bcep18194_A6323
   KEGG R00760, R00867

7. D-Glucitol:NAD+ 2-oxidoreductase, EC 1.1.1.12, 1.1.1.14, 1.1.1.15, 1.1.1.9
   H(+) + NADH(2-) + beta-D-fructofuranose ⇌ D-glucitol + NAD(+)  (intracellular)
   Genes: Bcep18194_B0887 or Bcep18194_B3148 or Bcep18194_C7277 or Bcep18194_C7304
   KEGG R00875

8. D-Mannitol:NAD+ 2-oxidoreductase, EC 1.1.1.11, 1.1.1.67
   H(+) + NADH(2-) + beta-D-fructofuranose ⇌ D-mannitol + NAD(+)  (intracellular)
   Genes: Bcep18194_A5916
   KEGG R00868

9. D-Sorbitol:(acceptor) 1-oxidoreductase, EC 1.1.99.21
   D-glucitol + FAD ⇌ FADH2 + L-sorbopyranose  (intracellular)
   Genes: Bcep18194_A5929
   KEGG R02925

10. D-mannose-6-phosphate aldose-ketose-isomerase, EC 5.3.1.8
   beta-D-fructofuranose 6-phosphate(2-) ⇌ D-mannopyranose 6-phosphate(2-)  (intracellular)
   Genes: Bcep18194_A3856 or Bcep18194_B0158 or Bcep18194_B1812 or Bcep18194_B2277 or MetaCyc_GHLS_3571_MONOMER
   KEGG R00772, R01819

11. D-mannose 6-phosphate 1,6-phosphomutase, EC 5.4.2.8
   alpha-D-mannose 1-phosphate(2-) ⇌ D-mannopyranose 6-phosphate(2-)  (intracellular)
   Genes: Bcep18194_A3990 or MetaCyc_GHLS_832_MONOMER
   KEGG R01818

12. ATP:D-fructose-6-phosphate 1-phosphotransferase, EC 2.7.1.11
   H(+) + D-fructofuranose 1,6-bisphosphate(4-) + ADP ⇌ ATP + beta-D-fructofuranose 6-phosphate(2-)  (intracellular)
   Genes: Bcep18194_A4125
   KEGG R00756, R04779

13. diphosphate:D-fructose-6-phosphate 1-phosphotransferase, EC 2.7.1.90
   H(+) + D-fructofuranose 1,6-bisphosphate(4-) + phosphate ⇌ diphosphate(3-) + beta-D-fructofuranose 6-phosphate(2-)  (intracellular)
   Genes: Bcep18194_A4125
   KEGG R00764, R02073

14. GTP:alpha-D-mannose-1-phosphate guanylyltransferase, EC 2.7.7.13
   H(+) + GTP + alpha-D-mannose 1-phosphate(2-) ⇌ diphosphate(3-) + GDP-alpha-D-mannose  (intracellular)
   Genes: Bcep18194_A3856 or Bcep18194_A3979 or Bcep18194_B1812 or Bcep18194_B2277 or MetaCyc_GHLS_2928_MONOMER
   KEGG R00885

15. GDP-mannose 4,6-hydro-lyase (GDP-4-dehydro-6-deoxy-D-mannose-forming), EC 4.2.1.47
   H2O + GDP-4-dehydro-6-deoxy-alpha-D-mannose(2-) ⇌ GDP-alpha-D-mannose  (intracellular)
   Genes: Bcep18194_B2115 or Bcep18194_B2116 or MetaCyc_GHLS_5534_MONOMER or MetaCyc_GHLS_5535_MONOMER
   KEGG R00888

16. GDP:D-mannose-1-phosphate guanylyltransferase, EC 2.7.7.22
   H(+) + GDP-alpha-D-mannose + phosphate ⇌ H(+) + GDP(2-) + alpha-D-mannose 1-phosphate(2-)  (intracellular)
   Genes: Bcep18194_A3856 or Bcep18194_A3979 or Bcep18194_B1812 or Bcep18194_B2277 or MetaCyc_GHLS_5231_MONOMER or MetaCyc_GHLS_5697_MONOMER or MetaCyc_GHLS_697_MONOMER or MetaCyc_GHLS_821_MONOMER
   KEGG R00883

17. R02438
   L-rhamnofuranose ⇌ L-rhamnopyranose  (intracellular)
   KEGG R02438

18. Poly(beta-D-1,4-mannuronide) lyase, EC 4.2.2.11, 4.2.2.3
   alginate ⇌ alginate  (intracellular)
   Genes: Bcep18194_C7175
   KEGG R03706

Genes: Bcep18194_A5957, Bcep18194_B0565, Bcep18194_C6861, MetaCyc_GHLS_4558_MONOMER, MetaCyc_GHLS_1329_MONOMER, MetaCyc_GHLS_2966_MONOMER, MetaCyc_GHLS_3983_MONOMER, MetaCyc_GHLS_2844_MONOMER, MetaCyc_GHLS_6945_MONOMER, Bcep18194_A5579, MetaCyc_GHLS_2463_MONOMER, Bcep18194_A4125, MetaCyc_GHLS_973_MONOMER, Bcep18194_A5929, Bcep18194_B0887, Bcep18194_B3148, Bcep18194_C7277, Bcep18194_C7304, Bcep18194_A5916, Bcep18194_A4680, Bcep18194_A5081, Bcep18194_A5928, Bcep18194_A6323, Bcep18194_A3856, Bcep18194_B0158, Bcep18194_B1812, Bcep18194_B2277, MetaCyc_GHLS_3571_MONOMER, Bcep18194_A3990, MetaCyc_GHLS_832_MONOMER, Bcep18194_B2115, Bcep18194_B2116, MetaCyc_GHLS_5534_MONOMER, MetaCyc_GHLS_5535_MONOMER, Bcep18194_A3979, MetaCyc_GHLS_2928_MONOMER, Bcep18194_C7175, Bcep18194_B0077, MetaCyc_GHLS_3490_MONOMER, MetaCyc_GHLS_3894_MONOMER, MetaCyc_GHLS_5231_MONOMER, MetaCyc_GHLS_5697_MONOMER, MetaCyc_GHLS_697_MONOMER, MetaCyc_GHLS_821_MONOMER

Subsystem: Fructose and mannose metabolism